A KEGG organism pathway
Organism: Tympanuchus pallidicinctus (lesser prairie-chicken) (Eukaryotes > Animals > Birds > Galliformes)
Derived from the reference map by orthology, which does not show that the pathway is active here.

Interactions and regulation (reference wiring, genes placed by orthology)
Key: -> activation, -| inhibition, => induced expression, =| repressed expression, --- binding, -+- dissociation, ..> indirect effect, -/- lost interaction, ... state change.
TNFRSF1A -> TRADD
TRADD -> TRAF2
TRAF2 -> MTOR; MAPK8/MAPK10/MAPK9; CHUK/IKBKB (indirect effect)
MTOR -| IRS1/IRS4/IRS2
CHUK/IKBKB phosphorylates NFKBIB/NFKBIA/NFKBIE
CHUK/IKBKB -| IRS1/IRS4/IRS2 (phosphorylation)
MAPK8/MAPK10/MAPK9 -| IRS1/IRS4/IRS2 (phosphorylation)
TNFRSF1B -> TRAF2
NFKB1 -+- NFKBIB/NFKBIA/NFKBIE
NFKB1 => SOCS3
SOCS3 -| IRS1/IRS4/IRS2
PRKCQ -> CHUK/IKBKB; MAPK8/MAPK10/MAPK9
PRKCQ is linked to Diacylglycerol (relation type not given)
AKT1/AKT3 is linked to N-Acylsphingosine (relation type not given)
CD36 is linked to Fatty acid (relation type not given)
ACSL4 group (ACSL4, ACSL5, ACSL1, ACSL3, ACSL6, ACSBG1, ACSBG2) is linked to Fatty acid (relation type not given)

Genes
TNFRSF1A (128072298): tumor necrosis factor receptor superfamily member 1A isoform X1 [K03158]
TRADD (128081756): LOW QUALITY PROTEIN: tumor necrosis factor receptor type 1-associated DEATH domain protein [K03171]
TNFRSF1B (128085130): LOW QUALITY PROTEIN: tumor necrosis factor receptor superfamily member 1B [K05141]
TRAF2 (128079775): TNF receptor-associated factor 2 isoform X1 [K03173; EC 2.3.2.27]
MTOR (128084971): serine/threonine-protein kinase mTOR [K07203; EC 2.7.11.1]
MAPK8 (128077983): mitogen-activated protein kinase 8 isoform X1 [K04440; EC 2.7.11.24]
MAPK10 (128079966): mitogen-activated protein kinase 10 isoform X1 [K04440; EC 2.7.11.24]
MAPK9 (128083876): mitogen-activated protein kinase 9 isoform X1 [K04440; EC 2.7.11.24]
CHUK (128078052): inhibitor of nuclear factor kappa-B kinase subunit alpha isoform X1 [K04467; EC 2.7.11.10]
IKBKB (128071868): inhibitor of nuclear factor kappa-B kinase subunit beta [K07209; EC 2.7.11.10]
NFKBIA (128087365): NF-kappa-B inhibitor alpha [K04734]
NFKBIB (128073357): NF-kappa-B inhibitor beta [K02581]
NFKBIE (128086313): NF-kappa-B inhibitor epsilon [K05872]
NFKB1 (128080741): nuclear factor NF-kappa-B p105 subunit isoform X1 [K02580]
SOCS3 (128082919): suppressor of cytokine signaling 3 [K04696]
IRS1 (128081773): insulin receptor substrate 1 [K16172]
IRS4 (128075836): insulin receptor substrate 4 [K07187]
IRS2 (128092214): insulin receptor substrate 2 isoform X1 [K07187]
AKT1 (128085876): RAC-alpha serine/threonine-protein kinase [K04456; EC 2.7.11.1]
AKT3 (128086784): RAC-gamma serine/threonine-protein kinase [K04456; EC 2.7.11.1]
CD36 (128079566): platelet glycoprotein 4 [K06259]
ACSL4 (128075837): long-chain-fatty-acid--CoA ligase 4 isoform X1 [K01897; EC 6.2.1.3]
ACSL5 (128077850): long-chain-fatty-acid--CoA ligase 5 [K01897; EC 6.2.1.3]
ACSL1 (128080677): long-chain-fatty-acid--CoA ligase 1 [K01897; EC 6.2.1.3]
ACSL3 (128082104): fatty acid CoA ligase Acsl3 [K01897; EC 6.2.1.3]
ACSL6 (128083968): long-chain-fatty-acid--CoA ligase 6 isoform X1 [K01897; EC 6.2.1.3]
ACSBG1 (128075104): long-chain-fatty-acid--CoA ligase ACSBG1 isoform X1 [K15013; EC 6.2.1.3]
ACSBG2 (128090400): long-chain-fatty-acid--CoA ligase ACSBG2 isoform X1 [K15013; EC 6.2.1.3]
PRKCQ (128079616): protein kinase [K18052; EC 2.7.11.13]

Name of this pathway: Adipocytokine signaling pathway - Tympanuchus pallidicinctus (lesser prairie-chicken)
KEGG pathway tpai04920
Class: Organismal Systems > Endocrine system

Increased adipocyte volume and number are positively correlated with leptin production, and negatively correlated with production of adiponectin. Leptin is an important regulator of energy intake and metabolic rate primarily by acting at hypothalamic nuclei. Leptin exerts its anorectic effects by modulating the levels of neuropeptides such as NPY, AGRP, and alpha-MSH. This leptin action is through the JAK kinase, STAT3 phosphorylation, and nuclear transcriptional effect. Adiponectin lowers plasma glucose and FFAs. These effects are partly accounted for by adiponectin-induced AMPK activation, which in turn stimulates skeletal muscle fatty acid oxidation and glucose uptake. Furthermore, activation of AMPK by adiponectin suppresses endogenous glucose production, concomitantly with inhibition of PEPCK and G6Pase expression. The proinflammatory cytokine TNFalpha has been implicated as a link between obesity and insulin resistance. TNFalpha interferes with early steps of insulin signaling. Several data have shown that TNFalpha inhibits IRS1 tyrosine phosphorylation by promoting its serine phosphorylation. Among the serine/threonine kinases activated by TNFalpha, JNK, mTOR and IKK have been shown to be involved in this phosphorylation.
